Glycerophospholipid metabolism in Rhodospirillum centenum SW

Class: Membrane lipid metabolism. Proteins placed by automatic annotation (unreviewed entries).

Member: glycerol-3-phosphate dehydrogenase [NAD(P)(+)] (EC 1.1.1.94); glycerol-3-phosphate dehydrogenase (NAD(+)) (EC 1.1.1.8). Genes: gpsA (RC1_2361, B6IPP5)
  sn-glycerol 3-phosphate + NAD(+) = dihydroxyacetone phosphate + NADH + H(+) [RHEA:11092]
  sn-glycerol 3-phosphate + NADP(+) = dihydroxyacetone phosphate + NADPH + H(+) [RHEA:11096]
